S-adenosyl-L-methionine biosynthesis in Flavobacterium sufflavum

Class: Amino-acid biosynthesis. Proteins placed by automatic annotation (unreviewed entries).

Sub-pathway: S-adenosyl-L-methionine from L-methionine
Step 1 of 1: methionine adenosyltransferase (EC 2.5.1.6). Genes: metK (EOD40_14790, A0A437KNT2)
  L-methionine + ATP + H2O = S-adenosyl-L-methionine + phosphate + diphosphate [RHEA:21080]
